CTP biosynthesis via de novo pathway in Acrocarpospora pleiomorpha

Class: Pyrimidine metabolism. Proteins placed by automatic annotation (unreviewed entries).

Sub-pathway: UDP from UMP (UMPK route)
Step 1 of 1: UMP kinase (EC 2.7.4.22). Genes: pyrH (Aple_047530, A0A5M3XM89)
  UMP + ATP = UDP + ADP [RHEA:24400]

Sub-pathway: CTP from UDP
Step 2 of 2: CTP synthase (glutamine hydrolyzing) (EC 6.3.4.2). Genes: pyrG (Aple_007500, A0A5M3X854)
  UTP + L-glutamine + ATP + H2O = CTP + L-glutamate + ADP + phosphate + 2 H(+) [RHEA:26426]
  UTP + NH4(+) + ATP = CTP + ADP + phosphate + 2 H(+) [RHEA:16597]
  L-glutamine + H2O = L-glutamate + NH4(+) [RHEA:15889]
